Dimethylallyl diphosphate biosynthesis in Trema andersonii

Class: Isoprenoid biosynthesis. Proteins placed by automatic annotation (unreviewed entries).

Other members. Genes: PanWU01x14_121990 (A0A2P5CUI4)
